Organism: Dehalogenimonas formicexedens. Proteins placed by automatic annotation (unreviewed entries).

Sub-pathway: glycine from L-serine
Step 1 of 1: glycine hydroxymethyltransferase (EC 2.1.2.1). Genes: glyA (Dform_01543, A0A1P8F8T7)
  (6R)-5,10-methylene-5,6,7,8-tetrahydrofolate + glycine + H2O = (6S)-5,6,7,8-tetrahydrofolate + L-serine [RHEA:15481]

Pathway: glycine biosynthesis (amino-acid biosynthesis) in Dehalogenimonas formicexedens.
